Pentose and glucuronate interconversion in Pantoea alhagi

Class: Carbohydrate metabolism. Proteins placed by automatic annotation (unreviewed entries).

Member: glucuronate isomerase (EC 5.3.1.12). Genes: uxaC (B1H58_10265, A0A1W6B5L1)
  D-glucuronate = D-fructuronate [RHEA:13049]
  aldehydo-D-galacturonate = keto-D-tagaturonate [RHEA:27702]
Member: mannonate dehydratase (EC 4.2.1.8). Genes: uxuA (B1H58_06345, A0A1W6B3K1)
  D-mannonate = 2-dehydro-3-deoxy-D-gluconate + H2O [RHEA:20097]
